A KEGG organism pathway
Organism: Paracoccidioides brasiliensis (Eukaryotes > Fungi > Ascomycetes > Eurotiomycetes)
Genes are placed on KEGG's reference pathway by orthology. The organism may not use every step.

Reaction sequence 1
1) alpha-D-Glucose => alpha-D-Glucose 6-phosphate. ATP + alpha-D-Glucose <=> ADP + alpha-D-Glucose 6-phosphate (R01786, EC 2.7.1.1). Catalysed by hexokinase: PADG_03813, PADG_00393, PADG_07950.
2) alpha-D-Glucose 6-phosphate <=> D-Fructose 6-phosphate (R13199, EC 5.3.1.9). Catalysed by glucose-6-phosphate isomerase: PADG_00451.
3) D-Fructose 6-phosphate => D-Fructose 1,6-bisphosphate. ATP + D-Fructose 6-phosphate <=> ADP + D-Fructose 1,6-bisphosphate (R00756, EC 2.7.1.11). Catalysed by 6-phosphofructokinase 1: PADG_00192.
4) D-Fructose 1,6-bisphosphate <=> Glycerone phosphate + D-Glyceraldehyde 3-phosphate (R01068, EC 4.1.2.13). Catalysed by fructose-bisphosphate aldolase, class II: PADG_08012, PADG_00668.
5) Glycerone phosphate <=> D-Glyceraldehyde 3-phosphate. D-Glyceraldehyde 3-phosphate <=> Glycerone phosphate (R01015, EC 5.3.1.1). Catalysed by triosephosphate isomerase (TIM): PADG_01361, PADG_06906.
6) D-Glyceraldehyde 3-phosphate <=> 3-Phospho-D-glyceroyl phosphate. D-Glyceraldehyde 3-phosphate + Orthophosphate + NAD+ <=> 3-Phospho-D-glyceroyl phosphate + NADH + H+ (R01061, EC 1.2.1.12). Catalysed by glyceraldehyde 3-phosphate dehydrogenase (phosphorylating): PADG_02411.
7) 3-Phospho-D-glyceroyl phosphate <=> 3-Phospho-D-glycerate. ATP + 3-Phospho-D-glycerate <=> ADP + 3-Phospho-D-glyceroyl phosphate (R01512, EC 2.7.2.3). Catalysed by phosphoglycerate kinase: PADG_01896.
8) 3-Phospho-D-glycerate <=> 2-Phospho-D-glycerate. 2-Phospho-D-glycerate <=> 3-Phospho-D-glycerate (R01518, EC 5.4.2.12). Catalysed by 2,3-bisphosphoglycerate-independent phosphoglycerate mutase: PADG_05109.
9) 2-Phospho-D-glycerate <=> Phosphoenolpyruvate. 2-Phospho-D-glycerate <=> Phosphoenolpyruvate + H2O (R00658, EC 4.2.1.11). Catalysed by enolase 1/2/3: PADG_04059.
10) Phosphoenolpyruvate => Pyruvate. ATP + Pyruvate <=> ADP + Phosphoenolpyruvate (R00200, EC 2.7.1.40). Catalysed by pyruvate kinase: PADG_01278.

Reaction sequence 2
1) Oxaloacetate => Phosphoenolpyruvate. ATP + Oxaloacetate <=> ADP + Phosphoenolpyruvate + CO2 (R00341, EC 4.1.1.49). Catalysed by phosphoenolpyruvate carboxykinase (ATP): PADG_08503.
2) Phosphoenolpyruvate <=> 2-Phospho-D-glycerate. Reaction R00658 (PADG_04059), as in step 9 of reaction sequence 1.
3) 2-Phospho-D-glycerate <=> 3-Phospho-D-glycerate. Reaction R01518 (PADG_05109), as in step 8 of reaction sequence 1.
4) 3-Phospho-D-glycerate <=> 3-Phospho-D-glyceroyl phosphate. Reaction R01512 (PADG_01896), as in step 7 of reaction sequence 1.
5) 3-Phospho-D-glyceroyl phosphate <=> D-Glyceraldehyde 3-phosphate. Reaction R01061 (PADG_02411), as in step 6 of reaction sequence 1.
6) D-Glyceraldehyde 3-phosphate <=> Glycerone phosphate. Reaction R01015 (PADG_01361, PADG_06906), as in step 5 of reaction sequence 1.
7) Glycerone phosphate + D-Glyceraldehyde 3-phosphate <=> D-Fructose 1,6-bisphosphate. Reaction R01068 (PADG_08012, PADG_00668), as in step 4 of reaction sequence 1.
8) D-Fructose 1,6-bisphosphate => D-Fructose 6-phosphate. D-Fructose 1,6-bisphosphate + H2O <=> D-Fructose 6-phosphate + Orthophosphate (R00762, EC 3.1.3.11). Catalysed by fructose-1,6-bisphosphatase I: PADG_01706.

Reaction sequence 3
1) Pyruvate + Thiamin diphosphate => 2-(alpha-Hydroxyethyl)thiamine diphosphate. Pyruvate + Thiamin diphosphate <=> 2-(alpha-Hydroxyethyl)thiamine diphosphate + CO2 (R00014, EC 1.2.4.1, 4.1.1.1). Catalysed by pyruvate dehydrogenase E1 component subunit alpha: PADG_02063; pyruvate dehydrogenase E1 component subunit beta: PADG_00246; pyruvate decarboxylase: PADG_05657, PADG_00714.
2) 2-(alpha-Hydroxyethyl)thiamine diphosphate + Enzyme N6-(lipoyl)lysine <=> [Dihydrolipoyllysine-residue acetyltransferase] S-acetyldihydrolipoyllysine + Thiamin diphosphate (R03270, EC 1.2.4.1). Catalysed by pyruvate dehydrogenase E1 component subunit alpha: PADG_02063; pyruvate dehydrogenase E1 component subunit beta: PADG_00246.
3) [Dihydrolipoyllysine-residue acetyltransferase] S-acetyldihydrolipoyllysine <=> Acetyl-CoA + Enzyme N6-(dihydrolipoyl)lysine. Acetyl-CoA + Enzyme N6-(dihydrolipoyl)lysine <=> CoA + [Dihydrolipoyllysine-residue acetyltransferase] S-acetyldihydrolipoyllysine (R02569, EC 2.3.1.12). Catalysed by pyruvate dehydrogenase E2 component (dihydrolipoyllysine-residue acetyltransferase): PADG_07213.
* Alternative to steps 1-3: Pyruvate => Acetyl-CoA. Pyruvate + CoA + NAD+ <=> Acetyl-CoA + CO2 + NADH + H+ (R00209, EC 1.2.1.104). Catalysed by pyruvate dehydrogenase E1 component subunit alpha: PADG_02063; pyruvate dehydrogenase E1 component subunit beta: PADG_00246; dihydrolipoyl dehydrogenase: PADG_06494; pyruvate dehydrogenase E2 component (dihydrolipoyllysine-residue acetyltransferase): PADG_07213.
4) Enzyme N6-(dihydrolipoyl)lysine <=> Enzyme N6-(lipoyl)lysine. Enzyme N6-(dihydrolipoyl)lysine + NAD+ <=> Enzyme N6-(lipoyl)lysine + NADH + H+ (R07618, EC 1.8.1.4). Catalysed by dihydrolipoyl dehydrogenase: PADG_06494.

Further reactions
* alpha-D-Glucose <=> beta-D-Glucose (R01602, EC 5.1.3.3). Catalysed by aldose 1-epimerase: PADG_00793, PADG_05951.
* beta-D-Glucose => beta-D-Glucose 6-phosphate. ATP + beta-D-Glucose <=> ADP + beta-D-Glucose 6-phosphate (R01600, EC 2.7.1.1). Catalysed by hexokinase: PADG_03813, PADG_00393, PADG_07950.
* alpha-D-Glucose 6-phosphate <=> beta-D-Glucose 6-phosphate (R02739, EC 5.1.3.15, 5.3.1.9). Catalysed by glucose-6-phosphate 1-epimerase: PADG_03118; glucose-6-phosphate isomerase: PADG_00451.
* alpha-D-Glucose 6-phosphate <=> beta-D-Fructose 6-phosphate (R02740, EC 5.3.1.9). Catalysed by glucose-6-phosphate isomerase: PADG_00451.
* Acetate => Acetyl-CoA. ATP + Acetate + CoA <=> AMP + Diphosphate + Acetyl-CoA (R00235, EC 6.2.1.1). Catalysed by acetyl-CoA synthetase: PADG_01677.
* 2-(alpha-Hydroxyethyl)thiamine diphosphate => Acetaldehyde. Acetaldehyde + Thiamin diphosphate <=> 2-(alpha-Hydroxyethyl)thiamine diphosphate (R00755, EC 4.1.1.1). Catalysed by pyruvate decarboxylase: PADG_05657, PADG_00714.
* Acetaldehyde <=> Acetate. Acetaldehyde + NAD+ + H2O <=> Acetate + NADH + H+ (R00710, EC 1.2.1.3). Catalysed by aldehyde dehydrogenase (NAD+): PADG_05081, PADG_03099.
* Ethanol <=> Acetaldehyde. Ethanol + NADP+ <=> Acetaldehyde + NADPH + H+ (R00746, EC 1.1.1.2). Catalysed by alcohol dehydrogenase (NADP+): PADG_04332, PADG_01835.
* Ethanol <=> Acetaldehyde. Ethanol + NAD+ <=> Acetaldehyde + NADH + H+ (R00754, EC 1.1.1.1). Catalysed by S-(hydroxymethyl)glutathione dehydrogenase / alcohol dehydrogenase: PADG_03276; alcohol dehydrogenase, propanol-preferring: PADG_11405, PADG_01174.
* D-Glucose 1-phosphate <=> alpha-D-Glucose 6-phosphate (R00959, EC 5.4.2.2). Catalysed by phosphoglucomutase: PADG_11132, PADG_06493.

Compounds on the reference map, across all species
Pyruvate; Acetyl-CoA; D-Glucose; Acetate; Oxaloacetate; Thiamin diphosphate; Phosphoenolpyruvate; Acetaldehyde; D-Fructose 6-phosphate; D-Glucose 1-phosphate; Glycerone phosphate; D-Glyceraldehyde 3-phosphate; (S)-Lactate; 3-Phospho-D-glycerate; beta-D-Glucose; 3-Phospho-D-glyceroyl phosphate; alpha-D-Glucose; D-Fructose 1,6-bisphosphate; Ethanol; 2-Phospho-D-glycerate; alpha-D-Glucose 6-phosphate; 2,3-Bisphospho-D-glycerate; beta-D-Glucose 6-phosphate; Salicin; 2-(alpha-Hydroxyethyl)thiamine diphosphate; Arbutin; Arbutin 6-phosphate; Salicin 6-phosphate; Enzyme N6-(lipoyl)lysine; Enzyme N6-(dihydrolipoyl)lysine; [Dihydrolipoyllysine-residue acetyltransferase] S-acetyldihydrolipoyllysine

This pathway is Glycolysis / Gluconeogenesis - Paracoccidioides brasiliensis.
KEGG pathway pbn00010
Class: Metabolism > Carbohydrate metabolism

Glycolysis is the process of converting glucose into pyruvate and generating small amounts of ATP (energy) and NADH (reducing power). It is a central pathway that produces important precursor metabolites: six-carbon compounds of glucose-6P and fructose-6P and three-carbon compounds of glycerone-P, glyceraldehyde-3P, glycerate-3P, phosphoenolpyruvate, and pyruvate. Acetyl-CoA, another important precursor metabolite, is produced by oxidative decarboxylation of pyruvate. When the enzyme genes of this pathway are examined in completely sequenced genomes, the reaction steps of three-carbon compounds from glycerone-P to pyruvate form a conserved core module, which is found in almost all organisms and which sometimes contains operon structures in bacterial genomes. Gluconeogenesis is a synthesis pathway of glucose from noncarbohydrate precursors. It is essentially a reversal of glycolysis with minor variations of alternative paths.

Modules complete in this genome
* Glycolysis, core module involving three-carbon compounds (M00002)
* Gluconeogenesis, oxaloacetate => fructose-6P (M00003)
* Glycolysis (Embden-Meyerhof pathway), glucose => pyruvate (M00001)
* Pyruvate oxidation, pyruvate => acetyl-CoA (M00307)

Related pathways
* Citrate cycle (TCA cycle); Pentose phosphate pathway; Starch and sucrose metabolism; Pyruvate metabolism; Propanoate metabolism; Carbon fixation by Calvin cycle
